N-acetylneuraminate degradation in Buttiauxella warmboldiae

Class: Amino-sugar metabolism. Proteins placed by automatic annotation (unreviewed entries).

Sub-pathway: D-fructose 6-phosphate from N-acetylneuraminate
Step 3 of 5: N-acylglucosamine-6-phosphate 2-epimerase (EC 5.1.3.9). Genes: nanE (EHN07_01295, A0A3N5EG33)
  an N-acyl-D-glucosamine 6-phosphate = an N-acyl-D-mannosamine 6-phosphate [RHEA:23932]
Step 5 of 5: glucosamine-6-phosphate deaminase (EC 3.5.99.6). Genes: nagB (EHN07_02345, A0A3N5DPN8)
  alpha-D-glucosamine 6-phosphate + H2O = beta-D-fructose 6-phosphate + NH4(+) [RHEA:12172]
